Reactions without an EC number in the metabolic network rhea_HUMAN of Homo sapiens (Human) (part 11 of 11)

- N-terminal L-cysteinyl-[protein] + O2 <=> N-terminal S-hydroxy-S-oxy-L-cysteinyl-[protein] [generic compartment 1]. Genes: ADO
- alpha-D-ribose 1-phosphate + (2R)-3-phospho-glyceroyl phosphate <=> H(+) + (2R)-3-phosphoglycerate + alpha-D-ribose 1,5-bisphosphate [generic compartment 1]. Genes: PGM2L1
- 2-deoxy-alpha-D-ribose 1,5-bisphosphate + H(+) + (2R)-3-phosphoglycerate <=> (2R)-3-phospho-glyceroyl phosphate + 2-deoxy-alpha-D-ribose 1-phosphate [generic compartment 1]. Genes: PGM2L1
- [3Fe-4S](1+)-[protein] + Fe(2+)-[Dph3] <=> [3Fe-4S](0)-[protein] + Fe(3+)-[Dph3] [generic compartment 1]. Genes: DPH3
- NADH + 2 [3Fe-4S](0)-[protein] + 2 Fe(2+)-[Dph3] <=> NAD(+) + 2 unnamed compound MNXM1532155 (id of the beta release) + 2 unnamed compound MNXM1532156 (id of the beta release) [generic compartment 1]. Genes: DPH3
- bradykinin(1-7) + L-Phe-L-Arg <=> bradykinin + H2O [generic compartment 1]. Genes: ACE
- goralatide + H2O <=> unnamed compound MNXM1366080 (id of the beta release) + unnamed compound MNXM1378410 (id of the beta release) [generic compartment 1]. Genes: ACE
- unnamed compound MNXM1386712 (id of the beta release) + unnamed compound MNXM1386719 (id of the beta release) <=> substance P + H2O [generic compartment 1]. Genes: ACE or MME
- unnamed compound MNXM1386713 (id of the beta release) + unnamed compound MNXM1386718 (id of the beta release) <=> substance P + H2O [generic compartment 1]. Genes: ACE
- unnamed compound MNXM1386714 (id of the beta release) + unnamed compound MNXM1386717 (id of the beta release) <=> substance P + H2O [generic compartment 1]. Genes: MME
- unnamed compound MNXM1386715 (id of the beta release) + unnamed compound MNXM1386716 (id of the beta release) <=> substance P + H2O [generic compartment 1]. Genes: ACE
- neurotensin + H2O <=> neurotensin(1-11) + L-isoleucyl-L-leucine [generic compartment 1]. Genes: ACE or MME
- neurotensin + H2O <=> L-tyrosyl-L-isoleucyl-L-leucine + neurotensin(1-10) [generic compartment 1]. Genes: MME
- L-histidyl-[protein] + NAD(+) <=> N(tele)-(ADP-D-ribosyl)-L-histidyl-[protein] + nicotinamide [generic compartment 1]. Genes: PARP1
- C-terminal L-alpha-aminoacyl-L-glutamyl-L-glutamyl-[tubulin] + L-phenylalanine <=> C-terminal L-alpha-aminoacyl-L-glutamyl-L-glutamyl-L-phenylalanyl-[tubulin] + H2O [generic compartment 1]. Genes: MATCAP1
- H(+) + octadecanoate + 2-(5Z,8Z,11Z,14Z-eicosatetraenoyl)-sn-glycero-3-phospho-(1D-myo-inositol) <=> 1-octadecanoyl-2-(5Z,8Z,11Z,14Z-eicosatetraenoyl)-sn-glycero-3-phospho-(1D-myo-inositol) + H2O [generic compartment 1]. Genes: DDHD1
- a 1-acyl-2-(5Z,8Z,11Z,14Z-eicosatetraenoyl)-sn-glycero-3-phospho-(1D-myo-inositol) + H2O <=> a fatty acid + 2-(5Z,8Z,11Z,14Z-eicosatetraenoyl)-sn-glycero-3-phospho-(1D-myo-inositol) [generic compartment 1]. Genes: DDHD1
- a 1-acyl-2-(5Z,8Z,11Z,14Z)-eicosatetraenoyl-sn-glycero-3-phosphate + H2O <=> a fatty acid + 2-(5Z,8Z,11Z,14Z-eicosatetraenoyl)-sn-glycero-3-phosphate [generic compartment 1]. Genes: DDHD1
- NADH + menaquinone-4 + H(+) <=> NAD(+) + menaquinol-4 [generic compartment 1]. Genes: AIFM2
- hexadecanoate + H(+) + 2-(9Z-octadecenoyl)-sn-glycero-3-phospho-(1'-sn-glycerol) <=> 1-hexadecanoyl-2-(9Z-octadecenoyl)-sn-glycero-3-phospho-(1'-sn-glycerol) + H2O [generic compartment 1]. Genes: DDHD1 or PLA2G15
- (5Z,8Z,11Z,14Z)-eicosatetraenoate + H(+) + 2-(5Z,8Z,11Z,14Z-eicosatetraenoyl)-sn-glycero-3-phosphate <=> 1,2-di-(5Z,8Z,11Z,14Z)-eicosatetraenoyl-sn-glycero-3-phosphate + H2O [generic compartment 1]. Genes: DDHD1
- 1-acyl-2-(5Z,8Z,11Z,14Z-eicosatetraenoyl)-sn-glycero-3-phosphocholine + H2O <=> 2-(5Z,8Z,11Z,14Z)-eicosatetraenoyl-sn-glycero-3-phosphocholine + a fatty acid [generic compartment 1]. Genes: DDHD1
- a fatty acid + 2-(5Z,8Z,11Z,14Z)-eicosatetraenoyl-sn-glycero-3-phosphoethanolamine <=> 1-acyl-2-(5Z,8Z,11Z,14Z)-eicosatetraenoyl-sn-glycero-3-phosphoethanolamine + H2O [generic compartment 1]. Genes: DDHD1
- a uridine in mRNA + NH4(+) <=> a cytidine in mRNA + H2O [generic compartment 1]. Genes: APOBEC1
- N-terminal L-aspartyl-[protein] + N-acetyl-L-methionine <=> N-terminal N(alpha)-acetyl-L-methionyl-L-aspartyl-[protein] + H2O [generic compartment 1]. Genes: ACTMAP
- N-terminal L-glutamyl-[protein] + N-acetyl-L-methionine <=> N-terminal N(alpha)-acetyl-L-methionyl-L-glutamyl-[protein] + H2O [generic compartment 1]. Genes: ACTMAP
- N-terminal L-aspartyl-[protein] + N-acetyl-L-cysteine <=> N-terminal N(alpha)-acetyl-L-cysteinyl-L-aspartyl-[protein] + H2O [generic compartment 1]. Genes: ACTMAP
- N-terminal L-glutamyl-[protein] + N-acetyl-L-cysteine <=> N-terminal N(alpha)-acetyl-L-cysteinyl-L-glutamyl-[protein] + H2O [generic compartment 1]. Genes: ACTMAP
- octadecanoyl-CoA + 2-(9Z-octadecenoyl)-sn-glycero-3-phosphocholine <=> CoA + 1-octadecanoyl-2-(9Z-octadecenoyl)-sn-glycero-3-phosphocholine [generic compartment 1]. Genes: LPGAT1
- octadecanoyl-CoA + 2-(9Z,12Z-octadecadienoyl)-sn-glycero-3-phosphocholine <=> CoA + 1-octadecanoyl-2-(9Z,12Z)-octadecadienoyl-sn-glycero-3-phosphocholine [generic compartment 1]. Genes: LPGAT1
- octadecanoyl-CoA + 2-(5Z,8Z,11Z,14Z)-eicosatetraenoyl-sn-glycero-3-phosphocholine <=> CoA + 1-octadecanoyl-2-(5Z,8Z,11Z,14Z-eicosatetraenoyl)-sn-glycero-3-phosphocholine [generic compartment 1]. Genes: LPGAT1
- hexadecanoyl-CoA + 2-(9Z-octadecenoyl)-sn-glycero-3-phosphocholine <=> CoA + 1-hexadecanoyl-2-(9Z-octadecenoyl)-sn-glycero-3-phosphocholine [generic compartment 1]. Genes: LPGAT1
- hexadecanoyl-CoA + 2-(9Z-octadecenoyl)-sn-glycero-3-phospho-L-serine <=> CoA + 1-hexadecanoyl-2-(9Z-octadecenoyl)-sn-glycero-3-phospho-L-serine [generic compartment 1]. Genes: LPGAT1
- octadecanoyl-CoA + 2-(4Z,7Z,10Z,13Z,16Z,19Z-docosahexaenoyl)-sn-glycero-3-phosphocholine <=> CoA + 1-octadecanoyl-2-(4Z,7Z,10Z,13Z,16Z,19Z-docosahexaenoyl)-sn-glycero-3-phosphocholine [generic compartment 1]. Genes: LPGAT1
- adenosine 3',5'-bisphosphate + an 8-O-sulfo-ganglioside GM1b <=> 3'-phosphoadenylyl sulfate + a ganglioside GM1b [generic compartment 1]. Genes: WSCD1
- 9-hydroxy-octadecanoate + 1,2,3-tri-(9Z-octadecenoyl)-glycerol <=> 2,3-di-(9Z)-octadecenoyl-sn-glycerol + 9-(9Z-octadecenoyloxy)-octadecanoate [generic compartment 1]. Genes: PNPLA2
- 9-hydroxy-octadecanoate + 1-hexadecanoyl-2,3-di-(9Z)-octadecenoyl-sn-glycerol <=> 2,3-di-(9Z)-octadecenoyl-sn-glycerol + 9-hexadecanoyloxy-octadecanoate [generic compartment 1]. Genes: PNPLA2
- 9-hydroxy-octadecanoate + 1,2,3-tri-(10Z)-heptadecenoylglycerol <=> unnamed compound MNXM1388181 (id of the beta release) + unnamed compound MNXM1419219 (id of the beta release) [generic compartment 1]. Genes: PNPLA2
- 9-hydroxy-octadecanoate + 1,2,3-tri-(9Z,12Z)-octadecadienoylglycerol <=> 9-(9Z,12Z-octadecadienoyloxy)-octadecanoate + 2,3-di-(9Z,12Z)-octadecadienoyl-sn-glycerol [generic compartment 1]. Genes: PNPLA2
- 9-hydroxy-octadecanoate + 1,2,3-tri-(9Z)-hexadecenoylglycerol <=> 9-(9Z-hexadecenoyloxy)-octadecanoate + 2,3-di-(9Z)-hexadecenoyl-sn-glycerol [generic compartment 1]. Genes: PNPLA2
- 9-hydroxy-octadecanoate + 1,2-di-(9Z-octadecenoyl)-sn-glycerol <=> 2-(9Z-octadecenoyl)-glycerol + 9-(9Z-octadecenoyloxy)-octadecanoate [generic compartment 1]. Genes: PNPLA2
- 9-hydroxy-octadecanoate + 1-hexadecanoyl-2,3-di-(9Z)-octadecenoyl-sn-glycerol <=> 9-(9Z-octadecenoyloxy)-octadecanoate + 1-hexadecanoyl-3-(9Z)-octadecenoyl-sn-glycerol [generic compartment 1]. Genes: PNPLA2
- reduced [NADPH--hemoprotein reductase] + 24,25-dihydrolanosterol + O2 <=> oxidized [NADPH--hemoprotein reductase] + 32-hydroxy-24,25-dihydrolanosterol + H2O [generic compartment 1]. Genes: CYP51A1
- reduced [NADPH--hemoprotein reductase] + O2 + 32-oxo-24,25-dihydrolanosterol <=> oxidized [NADPH--hemoprotein reductase] + 4,4-dimethyl-8,14-cholestadien-3beta-ol + formate + H2O [generic compartment 1]. Genes: CYP51A1
- reduced [NADPH--hemoprotein reductase] + O2 + 32-hydroxy-24,25-dihydrolanosterol <=> oxidized [NADPH--hemoprotein reductase] + 32-oxo-24,25-dihydrolanosterol + 2 H2O [generic compartment 1]. Genes: CYP51A1
- UDP + (4Z,15Z)-bilirubin IXalpha C12-beta-D-glucuronoside <=> UDP-alpha-D-glucuronate + (4Z,15Z)-bilirubin IXalpha [generic compartment 1]. Genes: UGT1A1
- reduced [NADPH--hemoprotein reductase] + lanosterol + O2 <=> oxidized [NADPH--hemoprotein reductase] + 32-hydroxylanosterol + H2O [generic compartment 1]. Genes: CYP51A1
- reduced [NADPH--hemoprotein reductase] + 32-hydroxylanosterol + O2 <=> oxidized [NADPH--hemoprotein reductase] + 32-oxolanosterol + 2 H2O [generic compartment 1]. Genes: CYP51A1
- reduced [NADPH--hemoprotein reductase] + 32-oxolanosterol + O2 <=> oxidized [NADPH--hemoprotein reductase] + formate + 4,4-dimethyl-5alpha-cholesta-8,14,24-trien-3beta-ol + H2O [generic compartment 1]. Genes: CYP51A1
- NADH + all-trans-13,14-dihydroretinoate + 2 H(+) <=> NAD(+) + all-trans-13,14-dihydroretinal + H2O [generic compartment 1]. Genes: ALDH1A2 or ALDH1A3
- queuine + alpha-D-ribofuranose 5-phosphate <=> queuosine 5'-phosphate + 2 H(+) + H2O [generic compartment 1]. Genes: QNG1
- AH2 + (9Z,12Z)-octadecadienoate + O2 <=> A + (9R)-hydroxy-(10E,12Z)-octadecadienoate + H2O [generic compartment 1]. Genes: PTGS1 or PTGS2
- AH2 + (9Z,12Z)-octadecadienoate + O2 <=> A + (13S)-hydroxy-(9Z,11E)-octadecadienoate + H2O [generic compartment 1]. Genes: PTGS1 or PTGS2
- AH2 + (9Z,12Z)-octadecadienoate + O2 <=> A + (13R)-hydroxy-(9Z,11E)-octadecadienoate + H2O [generic compartment 1]. Genes: PTGS1 or PTGS2
- AH2 + (9Z,12Z)-octadecadienoate + O2 <=> (9S)-hydroxy-(10E,12Z)-octadecadienoate + A + H2O [generic compartment 1]. Genes: PTGS1 or PTGS2
- reduced [NADPH--hemoprotein reductase] + 9-cis-retinoate + O2 <=> oxidized [NADPH--hemoprotein reductase] + 9-cis-4-hydroxyretinoate + H2O [generic compartment 1]. Genes: CYP26C1
- reduced [NADPH--hemoprotein reductase] + all-trans-4-hydroxyretinoate + O2 <=> oxidized [NADPH--hemoprotein reductase] + all-trans-4-oxoretinoate + 2 H2O [generic compartment 1]. Genes: CYP26C1
- reduced [NADPH--hemoprotein reductase] + 9-cis-4-hydroxyretinoate + O2 <=> oxidized [NADPH--hemoprotein reductase] + 9-cis-4-oxoretinoate + 2 H2O [generic compartment 1]. Genes: CYP26C1
- reduced [NADPH--hemoprotein reductase] + all-trans-4-hydroxy-13,14-dihydroretinoate + O2 <=> oxidized [NADPH--hemoprotein reductase] + all-trans-4-oxo-13,14-dihydroretinoate + 2 H2O [generic compartment 1]. Genes: CYP26C1
- reduced [NADPH--hemoprotein reductase] + all-trans-13,14-dihydroretinoate + O2 <=> oxidized [NADPH--hemoprotein reductase] + all-trans-4-hydroxy-13,14-dihydroretinoate + H2O [generic compartment 1]. Genes: CYP26C1
- N-acetyl-D-muramoyl-L-alanyl-D-isoglutamine + ATP <=> ADP + 6-O-phospho-N-acetyl-D-muramoyl-L-alanyl-D-isoglutamine + H(+) [generic compartment 1]. Genes: NAGK
- beta-alanine + L-arginine <=> 3-guanidinopropanoate + L-ornithine [generic compartment 1]. Genes: GATM
- 15-deoxy-Delta(12,14)-prostaglandin J2-S-(R)-glutathione <=> 15-deoxy-Delta(12,14)-prostaglandin J2 + glutathione [generic compartment 1]. Genes: MGST3
- 2 reduced [adrenodoxin] + cortisol + O2 <=> 2 oxidized [adrenodoxin] + 18-hydroxycortisol + H2O [generic compartment 1]. Genes: CYP11B2
- 2 reduced [adrenodoxin] + 18-hydroxycortisol + O2 <=> 2 oxidized [adrenodoxin] + 18-oxocortisol + 2 H2O [generic compartment 1]. Genes: CYP11B2
- 2 reduced [adrenodoxin] + 21-hydroxyprogesterone + O2 <=> 2 oxidized [adrenodoxin] + 18-hydroxy-11-deoxycorticosterone + H2O [generic compartment 1]. Genes: CYP11B2
- a tRNA with a 3' CCA end + 2 CTP + ATP <=> 3 diphosphate + a tRNA with a 3' CCACCA end [generic compartment 1]. Genes: TRNT1
- a 5'-end 5'-phospho-2'-deoxyribonucleoside-DNA + (2E,4S)-4-hydroxypenten-2-al-5-phosphate <=> a 5'-end 2'-deoxyribose-2'-deoxyribonucleotide-DNA [generic compartment 1]. Genes: POLG or POLB
- 2 Fe(II)-[cytochrome b5] + sphing-4-enine + O2 <=> 2 Fe(III)-[cytochrome b5] + sphinga-4E,14Z-dienine + 2 H2O [generic compartment 1]. Genes: FADS3
- N-acyl-1-deoxysphinganine + 2 Fe(II)-[cytochrome b5] + O2 <=> 2 Fe(III)-[cytochrome b5] + N-acyl-1-deoxysphing-14Z-enine + 2 H2O [generic compartment 1]. Genes: FADS3
- 2 Fe(II)-[cytochrome b5] + an N-acylsphinganine + O2 <=> 2 Fe(III)-[cytochrome b5] + an N-acylsphing-14Z-enine + 2 H2O [generic compartment 1]. Genes: FADS3
- hydrogencarbonate + propanoyl-CoA + NADH + H(+) <=> CoA + NAD(+) + (R)-2-methyl-3-oxopropanoate + H2O [generic compartment 1]. Genes: ALDH6A1
- (9S)-hydroperoxy-(10E,12Z)-octadecadienoate + 2 glutathione <=> (9S)-hydroxy-(10E,12Z)-octadecadienoate + glutathione disulfide + H2O [generic compartment 1]. Genes: GPX1 or GPX4
- (12R)-hydroxy-(5Z,8Z,10E,14Z)-eicosatetraenoate + glutathione disulfide + H2O <=> (12R)-hydroperoxy-(5Z,8Z,10E,14Z)-eicosatetraenoate + 2 glutathione [generic compartment 1]. Genes: GPX1 or GPX2 or GPX4
- (5S)-hydroperoxy-(6E,8Z,11Z,14Z,17Z)-eicosapentaenoate + 2 glutathione <=> (5S)-hydroxy-(6E,8Z,11Z,14Z,17Z)-eicosapentaenoate + glutathione disulfide + H2O [generic compartment 1]. Genes: GPX1 or GPX4
- (12S)-hydroperoxy-(5Z,8Z,10E,14Z,17Z)-eicosapentaenoate + 2 glutathione <=> (12S)-hydroxy-(5Z,8Z,10E,14Z,17Z)-eicosapentaenoate + glutathione disulfide + H2O [generic compartment 1]. Genes: GPX1 or GPX4
- (15S)-hydroperoxy-(5Z,8Z,11Z,13E,17Z)-eicosapentaenoate + 2 glutathione <=> (15S)-hydroxy-(5Z,8Z,11Z,13E,17Z)-eicosapentaenoate + glutathione disulfide + H2O [generic compartment 1]. Genes: GPX1 or GPX4
- (15S)-hydroxy-(11Z,13E)-eicosadienoate + glutathione disulfide + H2O <=> (15S)-hydroperoxy-(11Z,13E)-eicosadienoate + 2 glutathione [generic compartment 1]. Genes: GPX1 or GPX4
- (17S)-hydroxy-(4Z,7Z,10Z,13Z,15E,19Z)-docosahexaenoate + glutathione disulfide + H2O <=> (17S)-hydroperoxy-(4Z,7Z,10Z,13Z,15E,19Z)-docosahexaenoate + 2 glutathione [generic compartment 1]. Genes: GPX1 or GPX4
- a hydroperoxy-1,2-diacyl-glycero-3-phosphocholine + 2 glutathione <=> a hydroxy-1,2-diacyl-glycero-3-phosphocholine + glutathione disulfide + H2O [generic compartment 1]. Genes: GPX4
- reduced [NADPH--hemoprotein reductase] + 2-hexyl-5-pentylresorcinol + O2 <=> oxidized [NADPH--hemoprotein reductase] + 2-hexyl-5-(5-hydroxypentyl)resorcinol + H2O [generic compartment 1]. Genes: CYP4F11
- reduced [NADPH--hemoprotein reductase] + 2-hexyl-5-heptylresorcinol + O2 <=> oxidized [NADPH--hemoprotein reductase] + 2-hexyl-5-(7-hydroxyheptyl)resorcinol + H2O [generic compartment 1]. Genes: CYP4F11
- (9Z)-octadecenoate + H(+) + 2-(7Z,10Z,13Z,16Z,19Z-docosapentaenoyl)-sn-glycero-3-phospho-1D-myo-inositol <=> 1-(9Z-octadecenoyl)-2-(7Z,10Z,13Z,16Z,19Z-docosapentaenoyl)-sn-glycero-3-phospho-1D-myo-inositol + H2O [generic compartment 1]. Genes: DDHD1
- (9Z)-octadecenoate + H(+) + 2-(5Z,8Z,11Z,14Z-eicosatetraenoyl)-sn-glycero-3-phospho-(1D-myo-inositol) <=> 1-(9Z-octadecenoyl)-2-(5Z,8Z,11Z,14Z-eicosatetraenoyl)-sn-glycero-3-phospho-1D-myo-inositol + H2O [generic compartment 1]. Genes: DDHD1
- (9Z)-octadecenoate + H(+) + 2-(9Z-octadecenoyl)-sn-glycero-3-phospho-1D-myo-inositol <=> 1,2-di-(9Z-octadecenoyl)-sn-glycero-3-phospho-1D-myo-inositol + H2O [generic compartment 1]. Genes: DDHD1
- (9Z)-octadecenoate + H(+) + 2-(8Z,11Z,14Z-eicosatrienoyl)-sn-glycero-3-phospho-1D-myo-inositol <=> 1-(9Z-octadecenoyl)-2-(8Z,11Z,14Z-eicosatrienoyl)-sn-glycero-3-phospho-1D-myo-inositol + H2O [generic compartment 1]. Genes: DDHD1
- 5-hydroxymethyluracil + 2-deoxy-D-ribose 5-phosphate <=> 5-hydroxymethyl-dUMP + H2O [generic compartment 1]. Genes: DNPH1
- 2-(9Z-octadecenoyl)-glycerol + H(+) + octadecanoate <=> 1-octadecanoyl-2-(9Z-octadecenoyl)-sn-glycerol + H2O [generic compartment 1]. Genes: ABHD11
- H(+) + octadecanoate + 2-(4Z,7Z,10Z,13Z,16Z,19Z-docosahexaenoyl)-glycerol <=> 1-octadecanoyl-2-(4Z,7Z,10Z,13Z,16Z,19Z-docosahexaenoyl)-sn-glycerol + H2O [generic compartment 1]. Genes: ABHD11
- 5-hydroxymethyl-dCMP + H(+) + H2O <=> 5-hydroxymethyl-dUMP + NH4(+) [generic compartment 1]. Genes: DCTD
- GDP + beta-D-Gal-(1->4)-[alpha-L-Fuc-(1->3)]-beta-D-GlcNAc-(1->3)-beta-D-Gal-(1->4)-D-Glc + H(+) <=> GDP-beta-L-fucose + beta-D-Gal-(1->4)-beta-D-GlcNAc-(1->3)-beta-D-Gal-(1->4)-D-Glc [generic compartment 1]. Genes: FUT9
- GDP + an alpha-L-Fuc-(1->2)-beta-D-Gal-(1->4)-[alpha-L-Fuc-(1->3)]-beta-D-GlcNAc derivative <=> GDP-beta-L-fucose + an alpha-L-Fuc-(1->2)-beta-D-Gal-(1->4)-beta-D-GlcNAc derivative [generic compartment 1]. Genes: FUT9
- L-tryptophyl-[protein] + a di-trans,poly-cis-dolichyl beta-D-mannosyl phosphate <=> a di-trans,poly-cis-dolichyl phosphate + C-alpha-D-mannosyl-L-tryptophyl-[protein] [generic compartment 1]. Genes: DPY19L1 or DPY19L3
- (9Z)-octadecenoyl-CoA + 1-(9Z-octadecenoyl)-sn-glycerol <=> CoA + 1,3-di-(9Z-octadecenoyl)-glycerol [generic compartment 1]. Genes: MOGAT2 or MOGAT1
- hexadecanoyl-CoA + 2-(9Z-octadecenoyl)-glycerol <=> CoA + 1-hexadecanoyl-2-(9Z-octadecenoyl)-glycerol [generic compartment 1]. Genes: MOGAT2 or MOGAT1
- CMP + a ganglioside GT3 <=> CMP-N-acetyl-beta-neuraminate + a ganglioside GD3 [generic compartment 1]. Genes: ST8SIA1
- L-alanine + 5-(3,3-dimethylguanidino)-2-oxopentanoate <=> pyruvate + N(omega),N(omega)-dimethyl-L-arginine [generic compartment 1]. Genes: AGXT2
- L-alanine + 5-(3,3'-dimethylguanidino)-2-oxopentanoate <=> pyruvate + N(omega),N('omega)-dimethyl-L-arginine [generic compartment 1]. Genes: AGXT2
- glycine + 5-(3,3-dimethylguanidino)-2-oxopentanoate <=> N(omega),N(omega)-dimethyl-L-arginine + glyoxylate [generic compartment 1]. Genes: AGXT2
- 5-(3,3'-dimethylguanidino)-2-oxopentanoate + glycine <=> N(omega),N('omega)-dimethyl-L-arginine + glyoxylate [generic compartment 1]. Genes: AGXT2
- L-alanine + 5-(3-methylguanidino)-2-oxopentanoate <=> pyruvate + N(omega)-methyl-L-arginine [generic compartment 1]. Genes: AGXT2
- 5-(3-methylguanidino)-2-oxopentanoate + glycine <=> N(omega)-methyl-L-arginine + glyoxylate [generic compartment 1]. Genes: AGXT2
- L-alanine + 5-amino-2-oxopentanoate <=> pyruvate + L-ornithine [generic compartment 1]. Genes: AGXT2
- 5-amino-2-oxopentanoate + glycine <=> glyoxylate + L-ornithine [generic compartment 1]. Genes: AGXT2
- (2S)-2-aminobutanoate + glyoxylate <=> 2-oxobutanoate + glycine [generic compartment 1]. Genes: AGXT2
- L-aspartate + 5-(3,3-dimethylguanidino)-2-oxopentanoate <=> N(omega),N(omega)-dimethyl-L-arginine + oxaloacetate [generic compartment 1]. Genes: AGXT2
- (2S)-2-aminobutanoate + 5-(3,3-dimethylguanidino)-2-oxopentanoate <=> 2-oxobutanoate + N(omega),N(omega)-dimethyl-L-arginine [generic compartment 1]. Genes: AGXT2
- L-2-aminopentanoate + 5-(3,3-dimethylguanidino)-2-oxopentanoate <=> N(omega),N(omega)-dimethyl-L-arginine + 2-oxopentanoate [generic compartment 1]. Genes: AGXT2
- 2-oxohexanoate + N(omega),N(omega)-dimethyl-L-arginine <=> L-2-aminohexanoate + 5-(3,3-dimethylguanidino)-2-oxopentanoate [generic compartment 1]. Genes: AGXT2
- [N-acetyl-alpha-D-neuraminosyl-(2->8)](n) + CMP-N-acetyl-beta-neuraminate <=> CMP + [N-acetyl-alpha-D-neuraminosyl-(2->8)](n+1) [generic compartment 1]. Genes: ST8SIA3 or ST8SIA2 or ST8SIA4
- CMP + [alpha-N-acetylneuraminyl-(2->8)](n+1)-alpha-N-acetylneuraminyl-(2->8)-alpha-N-acetylneuraminyl-(2->3)-beta-D-galactosyl-(1->4)-beta-D-glucosyl-(1<->1)-ceramide <=> CMP-N-acetyl-beta-neuraminate + [alpha-N-acetylneuraminyl-(2->8)](n)-alpha-N-acetylneuraminyl-(2->8)-alpha-N-acetylneuraminyl-(2->3)-beta-D-galactosyl-(1->4)-beta-D-glucosyl-(1<->1)-ceramide [generic compartment 1]. Genes: ST8SIA1
- CMP + an alpha-Neu5Ac-(2->8)-alpha-Neu5Ac-(2->3)-beta-D-Gal-(1->4)-beta-D-GlcNAc derivative <=> CMP-N-acetyl-beta-neuraminate + an N-acetyl-alpha-neuraminyl-(2->3)-beta-D-galactosyl-(1->4)-N-acetyl-beta-D-glucosaminyl derivative [generic compartment 1]. Genes: ST8SIA3
- CMP + alpha-Neu5Ac-(2->8)-alpha-Neu5Ac-(2->3)-beta-D-Gal-(1->4)-6S-D-GlcNAc + H(+) <=> CMP-N-acetyl-beta-neuraminate + alpha-Neu5Ac-(2->3)-beta-D-Gal-(1->4)-6S-D-GlcNAc [generic compartment 1]. Genes: ST8SIA3
- tRNA(Leu) + L-methionine <=> L-methionyl-tRNA(Leu) + H2O [generic compartment 1]. Genes: LARS1
- (9Z)-octadecenoyl-CoA + 3-octadecanoyl-sn-glycerol <=> CoA + 1-(9Z-octadecenoyl)-3-octadecanoyl-sn-glycerol [generic compartment 1]. Genes: MOGAT1
- a 3-acyl-sn-glycerol + an acyl-CoA <=> CoA + a 1,3-diacyl-sn-glycerol [generic compartment 1]. Genes: MOGAT1
- CoA + a 1,3-diacyl-sn-glycerol <=> an acyl-CoA + a 1-acyl-sn-glycerol [generic compartment 1]. Genes: MOGAT1
- (9Z)-octadecenoyl-CoA + 1-hexadecanoyl-sn-glycerol <=> CoA + 1-(9Z-octadecenoyl)-3-hexadecanoylglycerol [generic compartment 1]. Genes: MOGAT2 or MOGAT1
- CoA + a 1,3-diacylglycerol <=> an acyl-CoA + a 1-acylglycerol [generic compartment 1]. Genes: MOGAT2 or MOGAT1
- (9Z)-octadecenoyl-CoA + 1-O-hexadecylglycerol <=> CoA + 1-O-hexadecyl-3-(9Z)-octadecenoylglycerol [generic compartment 1]. Genes: MOGAT2
- (9Z)-octadecenoyl-CoA + 1-octanoylglycerol <=> CoA + 1-octanoyl-3-(9Z-octadecenoyl)-glycerol [generic compartment 1]. Genes: MOGAT2
- (9Z)-octadecenoyl-CoA + 1-octadecanoylglycerol <=> CoA + 1-octadecanoyl-3-(9Z-octadecenoyl)-glycerol [generic compartment 1]. Genes: MOGAT2 or MOGAT1
- 1-dodecanoylglycerol + (9Z)-octadecenoyl-CoA <=> CoA + 1-dodecanoyl-3-(9Z-octadecenoyl)-glycerol [generic compartment 1]. Genes: MOGAT2 or MOGAT1
- (9Z)-octadecenoyl-CoA + 1-(9Z,12Z-octadecadienoyl)-sn-glycerol <=> CoA + 1-(9Z-octadecenoyl)-3-(9Z,12Z-octadecadienoyl)-glycerol [generic compartment 1]. Genes: MOGAT2 or MOGAT1
- (9Z)-octadecenoyl-CoA + 1-(9Z,12Z,15Z-octadecatrienoyl)-glycerol <=> CoA + 1-(9Z,12Z,15Z-octadecatrienoyl)-3-(9Z-octadecenoyl)-glycerol [generic compartment 1]. Genes: MOGAT2 or MOGAT1
- 2 1-(9Z-octadecenoyl)-sn-glycero-3-phospho-(1'-sn-glycerol) <=> sn-glycero-1-phospho-(1'-sn-glycerol) + 3-(9Z-octadecenoyl)-sn-glycero-1-phospho-(3'-(9Z-octadecenoyl)-1'-sn-glycerol) [generic compartment 1]. Genes: CLN5
- 2 1-octadecanoyl-sn-glycero-3-phospho-(1'-sn-glycerol) <=> sn-glycero-1-phospho-(1'-sn-glycerol) + (S,S)-bis-(3-stearoylglycero)-1-phosphate(1−) [generic compartment 1]. Genes: CLN5
- sn-glycero-1-phospho-(1'-sn-glycerol) + (S,S)-bis-(3-palmitoylglycero)-1-phosphate(1−) <=> 2 1-hexadecanoyl-sn-glycero-3-phospho-(1'-sn-glycerol) [generic compartment 1]. Genes: CLN5
- 2 1-tetradecanoyl-sn-glycero-3-phospho-(1'-sn-glycerol) <=> sn-glycero-1-phospho-(1'-sn-glycerol) + (S,S)-bis-(3-myristoylglycero)-1-phosphate(1−) [generic compartment 1]. Genes: CLN5
- (9Z)-octadecenoyl-CoA + 1-decanoylglycerol <=> CoA + 1-decanoyl-3-(9Z-octadecenoyl)-glycerol [generic compartment 1]. Genes: MOGAT2
- sn-glycero-1-phospho-(1'-sn-glycerol) + a 3-acyl-sn-glycero-1-phospho-(3'-acyl-1'-sn-glycerol) <=> 2 1-acyl-sn-glycero-3-phospho-(1'-sn-glycerol) [generic compartment 1]. Genes: CLN5
- CoA + 1-O-alkyl-3-acylglycerol <=> 1-O-alkylglycerol + an acyl-CoA [generic compartment 1]. Genes: AWAT2 or MOGAT2
- (9Z)-octadecenoyl-CoA + 1-tetradecanoyl-sn-glycerol <=> CoA + 1-tetradecanoyl-3-(9Z-octadecenoyl)-glycerol [generic compartment 1]. Genes: MOGAT2
- (9Z)-octadecenoyl-CoA + 1-(5Z,8Z,11Z,14Z-eicosatetraenoyl)-glycerol <=> CoA + 1-(5Z,8Z,11Z,14Z-eicosatetraenoyl)-3-(9Z-octadecenoyl)-glycerol [generic compartment 1]. Genes: MOGAT2
- nitrite + Fe(II)-heme b-[protein] <=> nitric oxide + Fe(III)-heme b-[protein] + H2O [generic compartment 1]. Genes: CYGB or MB or NGB
- IMP + 2 H(+) + 2 phosphate <=> ITP + 2 H2O [generic compartment 1]. Genes: ENTPD1
- a 1-acyl-sn-glycero-3-phosphocholine + a triacylglycerol <=> a 1,2-diacyl-sn-glycero-3-phosphocholine + a 1,2-diacylglycerol [generic compartment 1]. Genes: TMEM68
- a 1-O-alkyl-2-acyl-sn-glycero-3-phosphocholine + a 1,2-diacylglycerol <=> a 1-O-alkyl-sn-glycero-3-phosphocholine + a triacylglycerol [generic compartment 1]. Genes: TMEM68
- a 3'-end ribonucleotide-RNA + a ribonucleoside 5'-phosphate <=> a 3'-end ribonucleotidyl-ribonucleotide-RNA + H2O [generic compartment 1]. Genes: POLR2A or POLR2B
- CoA + an 11-cis-retinyl ester <=> 11-cis-retinol + a fatty acyl-CoA [generic compartment 1]. Genes: AWAT2
- CoA + 13-cis-retinyl ester <=> 13-cis-retinol + a fatty acyl-CoA [generic compartment 1]. Genes: AWAT2
- N(6)-methyl-L-lysyl-[histone] + acetyl-CoA <=> CoA + N(6)-acetyl-N(6)-methyl-L-lysyl-[histone] [generic compartment 1]. Genes: EP300
- a 3'-end 2'-deoxyribonucleotide-DNA + a 2'-deoxyribonucleoside 5'-phosphate <=> a 3'-end 2'-deoxyribonucleotidyl-deoxyribonucleotide-DNA + H2O [generic compartment 1]. Genes: POLG
- a fatty acid + a 1-acylglycerol <=> a 1,3-diacylglycerol + H2O [generic compartment 1]. Genes: DDHD2 or LIPA
- nitric oxide + Fe(II)-heme b-[protein] + O2 <=> Fe(III)-heme b-[protein] + nitrate [generic compartment 1]. Genes: CYGB
- UDP + O-5''-beta-D-galactosylqueuosine(34) in tRNA(Tyr) <=> UDP-alpha-D-galactose + queuosine(34) in tRNA(Tyr) [generic compartment 1]. Genes: QTGAL
- CoA + 9-cis-retinyl ester <=> 9-cis-retinol + a fatty acyl-CoA [generic compartment 1]. Genes: AWAT2
- 2',3'-cGAMP + H2O <=> 5'-pGpA(2'-5') + H(+) [generic compartment 1]. Genes: SMPDL3A
- 5'-pGpA(2'-5') + H2O <=> 5'-GpA(2'-5') + phosphate [generic compartment 1]. Genes: SMPDL3A
- N-(acetyl)-sphing-4-enine + a 1,2-diacyl-sn-glycero-3-phospho-L-serine <=> a 1-acyl-sn-glycero-3-phospho-L-serine + 1-O-acyl-N-(acetyl)-sphing-4-enine [generic compartment 1]. Genes: PLA2G15
- N-(acetyl)-sphing-4-enine + a 1,2-diacyl-sn-glycero-3-phospho-L-serine <=> a 2-acyl-sn-glycero-3-phospho-L-serine + 1-O-acyl-N-(acetyl)-sphing-4-enine [generic compartment 1]. Genes: PLA2G15
- N-(acetyl)-sphing-4-enine + a 1,2-diacyl-sn-glycero-3-phospho-(1'-sn-glycerol) <=> 2-acyl-sn-glycero-3-phospho-(1'-sn-glycerol) + 1-O-acyl-N-(acetyl)-sphing-4-enine [generic compartment 1]. Genes: PLA2G15
- N-(acetyl)-sphing-4-enine + a 1,2-diacyl-sn-glycero-3-phospho-(1'-sn-glycerol) <=> 1-O-acyl-N-(acetyl)-sphing-4-enine + 1-acyl-sn-glycero-3-phospho-(1'-sn-glycerol) [generic compartment 1]. Genes: PLA2G15
- NADP(+) + sulfinamide-CoA <=> NADPH + H(+) + S-nitroso-CoA [generic compartment 1]. Genes: AKR1A1
- L-cysteinyl-[protein] + S-nitroso-CoA <=> S-nitroso-L-cysteinyl-[protein] + CoA [generic compartment 1]. Genes: BLVRB
- CoA + S-nitroso-L-cysteinyl-[SCAN] <=> L-cysteinyl-[SCAN] + S-nitroso-CoA [generic compartment 1]. Genes: BLVRB
- L-cysteinyl-[protein] + S-nitroso-L-cysteinyl-[SCAN] <=> S-nitroso-L-cysteinyl-[protein] + L-cysteinyl-[SCAN] [generic compartment 1]. Genes: BLVRB
- bilirubin IXbeta + NADP(+) <=> biliverdin IXbeta + NADPH + H(+) [generic compartment 1]. Genes: BLVRB
- a fatty acid + a lysoGb3(d18:1(4E)) <=> a globoside Gb3Cer (d18:1(4E)) + H2O [generic compartment 1]. Genes: ASAH1
- a fatty acid + a lysoGb3 <=> a globoside Gb3Cer + H2O [generic compartment 1]. Genes: ASAH1
- S-adenosyl-L-homocysteine + a 5'-end (N(2),N(7)-dimethyl 5'-triphosphoguanosine)-ribonucleoside in snRNA <=> S-adenosyl-L-methionine + a 5'-end (N(7)-methyl 5'-triphosphoguanosine)-ribonucleoside in snRNA [generic compartment 1]. Genes: TGS1
- S-adenosyl-L-homocysteine + a 5'-end (N(2),N(7)-dimethyl 5'-triphosphoguanosine)-ribonucleoside in snoRNA <=> S-adenosyl-L-methionine + a 5'-end (N(7)-methyl 5'-triphosphoguanosine)-ribonucleoside in snoRNA [generic compartment 1]. Genes: TGS1
- S-adenosyl-L-homocysteine + a 5'-end (N(2),N(2),N(7)-trimethyl 5'-triphosphoguanosine)-ribonucleoside in snRNA <=> S-adenosyl-L-methionine + a 5'-end (N(2),N(7)-dimethyl 5'-triphosphoguanosine)-ribonucleoside in snRNA [generic compartment 1]. Genes: TGS1
- S-adenosyl-L-homocysteine + a 5'-end (N(2),N(2),N(7)-trimethyl 5'-triphosphoguanosine)-ribonucleoside in snoRNA <=> S-adenosyl-L-methionine + a 5'-end (N(2),N(7)-dimethyl 5'-triphosphoguanosine)-ribonucleoside in snoRNA [generic compartment 1]. Genes: TGS1
- 4 S-adenosyl-L-homocysteine + N(6)-dimethyladenosine(N)/N(6)-dimethyladenosine(N+1) in rRNA <=> 4 S-adenosyl-L-methionine + adenosine(N)/adenosine(N+1) in rRNA [generic compartment 1]. Genes: TFB1M
- 4 nitrite + 4 H(+) <=> 4 nitric oxide + O2 + 2 H2O [generic compartment 1]. Genes: CP
- L-alanine + S-sulfanyl-L-cysteine <=> 2 L-cysteine [generic compartment 1]. Genes: CARS2
- reduced [NADPH--hemoprotein reductase] + 15-hydroxy-(5Z,8Z,11Z,13E)-eicosatetraenoate + O2 <=> oxidized [NADPH--hemoprotein reductase] + 15,20-dihydroxy-(5Z,8Z,11Z,13E)-eicosatetraenoate + H2O [generic compartment 1]. Genes: CYP4F11
- L-alanine + S-disulfanyl-L-cysteine <=> S-sulfanyl-L-cysteine + L-cysteine [generic compartment 1]. Genes: CARS2
- tRNA(Cys) + ATP + S-sulfanyl-L-cysteine <=> diphosphate + AMP + (S)-sulfanyl-L-cysteinyl-tRNA(Cys) [generic compartment 1]. Genes: CARS2
- tRNA(Cys) + ATP + S-disulfanyl-L-cysteine <=> diphosphate + AMP + (S)-disulfanyl-L-cysteinyl-tRNA(Cys) [generic compartment 1]. Genes: CARS2
- a 5'-end phospho-ribonucleoside in mRNA + diphosphate <=> a 5'-end triphospho-ribonucleoside in mRNA + H2O [generic compartment 1]. Genes: DXO
- 2-oxo-3-sulfanylpropanoate + NH4(+) + H2O2 <=> D-cysteine + O2 + H2O [generic compartment 1]. Genes: DAO
- adenosine(58) in tRNA + formaldehyde + CO2 + succinate <=> N(1)-methyladenosine(58) in tRNA + 2-oxoglutarate + O2 [generic compartment 1]. Genes: ALKBH1
- GDP + an alpha-D-Man-(1->6)-beta-D-Man-(1->4)-beta-D-GlcNAc-(1->4)-alpha-D-GlcNAc-diphospho-di-trans,poly-cis-dolichol <=> GDP-alpha-D-mannose + a beta-D-Man-(1->4)-beta-D-GlcNAc-(1->4)-alpha-D-GlcNAc-diphospho-di-trans,poly-cis-dolichol [generic compartment 1]. Genes: ALG2
- GDP + an alpha-D-Man-(1->3)-[alpha-D-Man-(1->6)]-beta-D-Man-(1->4)-beta-D-GlcNAc-(1->4)-alpha-D-GlcNAc-diphospho-di-trans,poly-cis-dolichol <=> GDP-alpha-D-mannose + an alpha-D-Man-(1->6)-beta-D-Man-(1->4)-beta-D-GlcNAc-(1->4)-alpha-D-GlcNAc-diphospho-di-trans,poly-cis-dolichol [generic compartment 1]. Genes: ALG2
- cordycepin + H(+) + H2O <=> 3'-deoxyinosine + NH4(+) [generic compartment 1]. Genes: ADA
- UDP + (4Z,15Z)-bilirubin IXalpha C8-beta-D-glucuronoside <=> UDP-alpha-D-glucuronate + (4Z,15Z)-bilirubin IXalpha [generic compartment 1]. Genes: UGT1A1
- UDP + (4Z,15Z)-bilirubin IXalpha C8,C12-beta-D-bisglucuronoside <=> UDP-alpha-D-glucuronate + (4Z,15Z)-bilirubin IXalpha C8-beta-D-glucuronoside [generic compartment 1]. Genes: UGT1A1
- UDP + (4Z,15Z)-bilirubin IXalpha C8,C12-beta-D-bisglucuronoside <=> UDP-alpha-D-glucuronate + (4Z,15Z)-bilirubin IXalpha C12-beta-D-glucuronoside [generic compartment 1]. Genes: UGT1A1
- UTP + thiamine <=> UMP + H(+) + thiamine diphosphate [generic compartment 1]. Genes: TPK1
- 1-(1Z-octadecenyl)-sn-glycero-3-phosphoethanolamine + 1-octadecanoyl-2-(5Z,8Z,11Z,14Z-eicosatetraenoyl)-sn-glycero-3-phosphocholine <=> 1-octadecanoyl-sn-glycero-3-phosphocholine + 1-(1Z-octadecenyl)-2-(5Z,8Z,11Z,14Z- eicosatetraenoyl)-sn-glycero-3-phosphoethanolamine [generic compartment 1]. Genes: TMEM164
- acetyl-CoA + a ganglioside GD3 (d18:1(4E)) <=> CoA + a ganglioside Ac-O-7-GD3(d18:1(4E)) [generic compartment 1]. Genes: CASD1
- CMP-N-acetyl-beta-neuraminate + acetyl-CoA <=> CoA + CMP-N-acetyl-7-O-acetyl-beta-neuraminate [generic compartment 1]. Genes: CASD1
- (R)-malate + a quinone <=> enol-oxaloacetate + a quinol [generic compartment 1]. Genes: SDHA or SDHB
- (S)-malate + a quinone <=> enol-oxaloacetate + a quinol [generic compartment 1]. Genes: SDHA or SDHB
- CDP + GTP <=> GDP + CTP [generic compartment 1]. Genes: AK1 or AK4 or AK9
- GDP + dTTP <=> GTP + dTDP [generic compartment 1]. Genes: AK1 or AK4 or AK9
- GDP + dATP <=> GTP + dADP [generic compartment 1]. Genes: AK1 or AK4 or AK9
- GDP + dCTP <=> GTP + dCDP [generic compartment 1]. Genes: AK1 or AK4 or AK9
- ADP + dADP <=> AMP + dATP [generic compartment 1]. Genes: AK1
- H(+) + triphosphate + thymidine <=> dTTP + H2O [generic compartment 1]. Genes: SAMHD1
- H(+) + triphosphate + 2'-deoxycytidine <=> dCTP + H2O [generic compartment 1]. Genes: SAMHD1
- diphosphate + (S)-lactoyl-AMP <=> ATP + (S)-lactate + H(+) [generic compartment 1]. Genes: AARS1
- L-lysyl-[protein] + (S)-lactoyl-AMP <=> AMP + N(6)-[(S)-lactoyl]-L-lysyl-[protein] [generic compartment 1]. Genes: AARS1
- L-lysyl-[protein] + 2''-O-(S)-lactoyl-ADP-D-ribose + nicotinamide <=> NAD(+) + N(6)-[(S)-lactoyl]-L-lysyl-[protein] + H2O [generic compartment 1]. Genes: SIRT1 or SIRT3
- NADH + a di-trans,poly-cis-polyprenal <=> NAD(+) + a di-trans,poly-cis-polyprenol [generic compartment 1]. Genes: DHRSX
- NADP(+) + a di-trans,poly-cis-polyprenol <=> NADPH + a di-trans,poly-cis-polyprenal [generic compartment 1]. Genes: DHRSX
- NADP(+) + a di-trans,poly-cis-dolichol <=> NADPH + a di-trans,poly-cis-dolichal [generic compartment 1]. Genes: DHRSX
- NADH + a di-trans,poly-cis-dolichal <=> NAD(+) + a di-trans,poly-cis-dolichol [generic compartment 1]. Genes: DHRSX
- CMP + a neolactoside VI(3)-alpha-NeuNAc-nLc6Cer(d18:1(4E)) <=> CMP-N-acetyl-beta-neuraminate + a neolactoside nLc6Cer(d18:1(4E)) [generic compartment 1]. Genes: ST3GAL6
- a sialoglycoconjugate + acetate <=> an Ac-O-9-sialoglycoconjugate + H2O [generic compartment 1]. Genes: SIAE
- a medium-chain fatty aldehyde + NADP(+) + H2O <=> NADPH + a medium-chain fatty acid [generic compartment 1]. Genes: ALDH3B1
- N-acetyltaurine + H2O <=> acetate + taurine [generic compartment 1]. Genes: PTER
- propanoate + taurine <=> N-propanoyltaurine + H2O [generic compartment 1]. Genes: PTER
- L-lysyl-[protein] + (S)-lactate <=> N(6)-[(S)-lactoyl]-L-lysyl-[protein] + H2O [generic compartment 1]. Genes: HDAC1 or HDAC2 or HDAC3
- dATP + dAMP <=> 2 dADP [generic compartment 1]. Genes: AK1
- NADH + 2 H(+) + 2,6,10,14-tetramethylpentadecanoate <=> NAD(+) + 2,6,10,14-tetramethylpentadecanal + H2O [generic compartment 1]. Genes: ALDH3A2
- cholesterol + NADPH + H(+) + O2 <=> NADP(+) + 25-hydroxycholesterol + H2O [generic compartment 1]. Genes: CH25H
- CDP + GDP <=> CMP + GTP [generic compartment 1]. Genes: AK4 or AK9
- [protein]-peptidylproline (omega=0) <=> [protein]-peptidylproline (omega=180) [generic compartment 1]. Genes: FKBP10 or FKBP11 or FKBP14 or FKBP1B or FKBP2 or FKBP3 or FKBP4 or FKBP5 or FKBP7 or FKBP8 or FKBP9 or NKTR or PPIAL4A or PPIAL4C or PPIAL4E or PPIAL4G or PIN1 or PIN4 or PPIA or PPIB or PPIC or PPID or PPIF or PPIG or PPIH or PPIL4 or FKBP1A or FKBP1C or PPIAL4D or PPIAL4F or PPIAL4H or PPIE or PPIL1 or PPIL3 or PPWD1 or PTPA
